A KEGG organism pathway
Organism: Acidianus ambivalens (Prokaryotes > Archaea > Thermoproteota > Acidianus)
The steps and any description are KEGG's general ones. This genome's genes are matched to them by orthology.

[Reactions]
* L-Glutamate <=> Ammonia + 2-Oxoglutarate. L-Glutamate + NAD+ + H2O <=> 2-Oxoglutarate + Ammonia + NADH + H+ (R00243, EC 1.4.1.3). Catalysed by glutamate dehydrogenase (NAD(P)+): D1866_10160.
* L-Glutamate <=> Ammonia + 2-Oxoglutarate. L-Glutamate + NADP+ + H2O <=> 2-Oxoglutarate + Ammonia + NADPH + H+ (R00248, EC 1.4.1.3). Catalysed by glutamate dehydrogenase (NAD(P)+): D1866_10160.
* L-Glutamate => L-Glutamine. ATP + L-Glutamate + Ammonia <=> ADP + Orthophosphate + L-Glutamine (R00253, EC 6.3.1.2). Catalysed by glutamine synthetase: glnA (D1866_01270), D1866_06150, D1866_09705, D1866_09990.
* L-Glutamine => Ammonia + L-Glutamate. L-Glutamine + H2O <=> L-Glutamate + Ammonia (R00256, EC 3.5.1.2, 6.3.5.5). Catalysed by carbamoyl-phosphate synthase large subunit: carB (D1866_00400); carbamoyl-phosphate synthase small subunit: carA (D1866_00405); phosphoribosylformylglycinamidine synthase subunit PurQ / glutaminase: purQ (D1866_00455).
* L-Glutamine => Carbamoyl phosphate. 2 ATP + L-Glutamine + HCO3- + H2O <=> 2 ADP + Orthophosphate + L-Glutamate + Carbamoyl phosphate (R00575, EC 6.3.5.5). Catalysed by carbamoyl-phosphate synthase large subunit: carB; carbamoyl-phosphate synthase small subunit: carA.
* 2-Oxoglutaramate => 2-Oxoglutarate. 2-Oxoglutaramate + H2O <=> 2-Oxoglutarate + Ammonia (R00269, EC 3.5.1.3). Catalysed by omega-amidase: D1866_07110.
* L-Glutamine => D-Glucosamine 6-phosphate. L-Glutamine + D-Fructose 6-phosphate <=> L-Glutamate + D-Glucosamine 6-phosphate (R00768, EC 2.6.1.16). Catalysed by glutamine---fructose-6-phosphate transaminase (isomerizing): glmS (D1866_02250).
* L-Glutamine => 5-Phosphoribosylamine. 5-Phosphoribosylamine + Diphosphate + L-Glutamate <=> L-Glutamine + 5-Phospho-alpha-D-ribose 1-diphosphate + H2O (R01072, EC 2.4.2.14). Catalysed by amidophosphoribosyltransferase: D1866_00440, purF (D1866_00445).
* 2-Oxosuccinamate => Oxaloacetate. 2-Oxosuccinamate + H2O <=> Oxaloacetate + Ammonia (R00348, EC 3.5.1.3). Catalysed by omega-amidase: D1866_07110.
* L-Aspartate <=> Oxaloacetate. L-Aspartate + 2-Oxoglutarate <=> Oxaloacetate + L-Glutamate (R00355, EC 2.6.1.1). Catalysed by aspartate aminotransferase: D1866_01660.
* L-Aspartate => Oxaloacetate. L-Aspartate + H2O + Oxygen <=> Oxaloacetate + Ammonia + Hydrogen peroxide (R00357, EC 1.4.3.16). Catalysed by L-aspartate oxidase: nadB (D1866_06190).
* L-Asparagine => L-Aspartate. L-Asparagine + H2O <=> L-Aspartate + Ammonia (R00485, EC 3.5.1.1). Catalysed by L-asparaginase / beta-aspartyl-peptidase: D1866_05730.
* L-Aspartate => N6-(1,2-Dicarboxyethyl)-AMP. GTP + IMP + L-Aspartate <=> GDP + Orthophosphate + N6-(1,2-Dicarboxyethyl)-AMP (R01135, EC 6.3.4.4). Catalysed by adenylosuccinate synthase: D1866_11650.
* N6-(1,2-Dicarboxyethyl)-AMP => Fumarate. N6-(1,2-Dicarboxyethyl)-AMP <=> Fumarate + AMP (R01083, EC 4.3.2.2). Catalysed by adenylosuccinate lyase: D1866_11635.
* L-Aspartate => N-Carbamoyl-L-aspartate. Carbamoyl phosphate + L-Aspartate <=> Orthophosphate + N-Carbamoyl-L-aspartate (R01397, EC 2.1.3.2). Catalysed by aspartate carbamoyltransferase catalytic subunit: pyrB (D1866_00525); aspartate carbamoyltransferase regulatory subunit: D1866_00530.
* L-Aspartate => N-(L-Arginino)succinate. ATP + L-Citrulline + L-Aspartate <=> AMP + Diphosphate + N-(L-Arginino)succinate (R01954, EC 6.3.4.5). Catalysed by argininosuccinate synthase: D1866_00415.
* N-(L-Arginino)succinate => Fumarate. N-(L-Arginino)succinate <=> Fumarate + L-Arginine (R01086, EC 4.3.2.1). Catalysed by argininosuccinate lyase: argH (D1866_00410).

This pathway is Alanine, aspartate and glutamate metabolism - Acidianus ambivalens.
KEGG pathway aamb00250
Class: Metabolism > Amino acid metabolism
